Organism: Anthoceros agrestis
Source: MapMan bin assignment (PLAZA 5.0)

Genes assigned to this bin (1):
- AagrBONN_evm.TU.Sc2ySwM_368.1578

MapMan bin: Cell wall organisation > cellulose > cellulose synthase complex (CSC) > CSC components > class-A endo-1,4-beta-glucanase (KOR)
Identifier: 21.1.1.1.2
Parent bin: Cell wall organisation > cellulose > cellulose synthase complex (CSC) > CSC components
